EMBL GEMs Dechloromonas aromatica RCB: 4 hydroxyphenylacetate catabolism
Organism: Dechloromonas aromatica RCB
6 reactions and 3 genes.
The model file names no subsystems; reactions are grouped by the subsystem or pathway that their identifiers have in BiGG, VMH, KEGG or MetaCyc, so a group may be only a fragment of its pathway.

- O2 + 3-4-Dihydroxyphenylacetate -> H+ + 2-Hydroxy-5-carboxymethylmuconate-Semialdehyde in the cytosol. 3 4 dihydroxyphenylacetate 2 3 dioxygenase (EC 1.13.11.15), no gene assigned.
- H2O + NAD+ + 2-Hydroxy-5-carboxymethylmuconate-Semialdehyde -> 2 H+ + NADH + 5-Carboxymethyl-2-hydroxymuconate in the cytosol. 4 carboxy 2 hydroxymuconate 6 semialdehyde dehydrogenase (EC 1.2.1.60), no gene assigned.
- 5-Carboxymethyl-2-hydroxymuconate -> 5-Carboxy-2-oxohept-3-enedioate in the cytosol. 5 carboxymethyl 2 hydroxymuconate delta isomerase (EC 5.3.3.10), no gene assigned.
- H+ + 5-Carboxy-2-oxohept-3-enedioate -> CO2 + 2-Hydroxyhepta-2-4-dienedioate in the cytosol. 5 carboxy 2 oxohept 3 enedioate decarboxylation, encoded by WP_011289093.1.
- H2O + 2-Hydroxyhepta-2-4-dienedioate -> 4-Hydroxy-2-ketopimelate in the cytosol. 2hh24dd hydratase, encoded by WP_011289506.1.
- 4-Hydroxy-2-ketopimelate -> Pyruvate + Succinic semialdehyde in the cytosol. 4h2kpi Lyase (EC 4.1.2.52), encoded by WP_011289528.1.